DUMP biosynthesis in Spongiactinospora gelatinilytica

Class: Pyrimidine metabolism. Proteins placed by automatic annotation (unreviewed entries).

Sub-pathway: dUMP from dCTP
Step 1 of 1: dCTP deaminase (dUMP-forming) (EC 3.5.4.30). Genes: dcd (C1I98_24195, A0A2W2FT03)
  dCTP + 2 H2O = dUMP + NH4(+) + diphosphate [RHEA:19205]

Sub-pathway: dUMP from dCTP (dUTP route)
Step 2 of 2: dUTP diphosphatase (EC 3.6.1.23). Genes: dut (C1I98_15470, A0A2W2GCA3)
  dUTP + H2O = dUMP + diphosphate + H(+) [RHEA:10248]
